Organism: Setaria italica
Source: MapMan bin assignment (PLAZA 5.0)

Genes assigned to this bin (1):
- Seita.2G386500

MapMan bin: Protein translocation > peroxisome > importomer translocation system > receptor polyubiquitination system > component Pex10
Identifier: 23.4.1.4.2
Parent bin: Protein translocation > peroxisome > importomer translocation system > receptor polyubiquitination system
